thiamin diphosphate biosynthesis I (E. coli)

Organism: Synechococcus elongatus PCC 7942
Source: SynelCyc 26.5
This pathway was predicted computationally in this organism.

Steps:
1. 2-[(2R,5Z)-(2-carboxy-4-methylthiazol-5(2H)-ylidene]ethyl phosphate + 4-amino-2-methyl-5-diphosphomethylpyrimidine + 2 H+ => thiamin phosphate + CO2 + diphosphate (EC 2.5.1.3; RXN-12611)
   enzyme: thiamine-phosphate pyrophosphorylase, encoded by thiE (SYNPCC7942_1057)
2. thiamin phosphate + ATP => thiamin diphosphate + ADP (EC 2.7.4.16; THI-P-KIN-RXN)
   enzyme: thiamine-monophosphate kinase, encoded by thiL (SYNPCC7942_2567)

Genes (2): thiE, thiL

Identifier: PWY-6894
Synonyms: thiamine diphosphate biosynthesis; vitamin B1 biosynthesis
Pathway class: Thiamine Diphosphate Biosynthesis
Part of: superpathway of thiamin diphosphate biosynthesis I
Linked pathways: 2-[(2R,5Z)-(2-carboxy-4-methylthiazol-5(2H)-ylidene]ethyl phosphate -> thiazole biosynthesis I (E. coli); 4-amino-2-methyl-5-diphosphomethylpyrimidine -> 4-amino-2-methyl-5-diphosphomethylpyrimidine biosynthesis
Evidence: computational
